MapMan bin: Cytoskeleton organisation > microtubular network > Kinesin microtubule-based motor protein activities > motor protein (Kinesin-1)
Species: Hordeum vulgare
Database: MapMan bin assignment (PLAZA 5.0)
Identifier: 20.1.3.1
Parent bin: Cytoskeleton organisation > microtubular network > Kinesin microtubule-based motor protein activities

Genes assigned to this bin (1):
- Horvu_MOREX_7H01G430600
